Glutathione metabolism - Agrobacterium pusense CFBP5875
KEGG pathway rpus00480
Organism: Agrobacterium pusense CFBP5875 (Prokaryotes > Bacteria > Alphaproteobacteria > Agrobacterium)
Derived from the reference map by orthology, which does not show that the pathway is active here.
Class: Metabolism > Metabolism of other amino acids

[Glutathione biosynthesis, glutamate => glutathione (module M00118, complete in this genome)]
1. L-Glutamate => gamma-L-Glutamyl-L-cysteine. ATP + L-Glutamate + L-Cysteine <=> ADP + Orthophosphate + gamma-L-Glutamyl-L-cysteine (R00894, EC 6.3.2.2). Catalysed by glutamate---cysteine ligase: CFBP5875_01780.
2. gamma-L-Glutamyl-L-cysteine => Glutathione. ATP + gamma-L-Glutamyl-L-cysteine + Glycine <=> ADP + Orthophosphate + Glutathione (R00497, EC 6.3.2.3). Catalysed by glutathione synthase: gshB (CFBP5875_14100), CFBP5875_20240.

[Further reactions]
  5-Oxoproline => L-Glutamate. ATP + 5-Oxoproline + 2 H2O <=> ADP + Orthophosphate + L-Glutamate (R00251, EC 3.5.2.9). Catalysed by 5-oxoprolinase (ATP-hydrolysing) subunit A: CFBP5875_18765.
  NADPH + Glutathione disulfide => NADP+ + Glutathione. 2 Glutathione + NADP+ <=> Glutathione disulfide + NADPH + H+ (R00115, EC 1.8.1.7). Catalysed by glutathione reductase (NADPH): gor (CFBP5875_06680).
  Glutathione => Cys-Gly + L-Glutamate. Glutathione + H2O <=> Cys-Gly + L-Glutamate (R00494, EC 3.4.19.13). Catalysed by gamma-glutamyltranspeptidase / glutathione hydrolase: ggt (CFBP5875_17840), CFBP5875_22735.
  Cys-Gly => Glycine + L-Cysteine. Cys-Gly + H2O <=> L-Cysteine + Glycine (R00899, EC 3.4.11.1, 3.4.11.2). Catalysed by leucyl aminopeptidase: CFBP5875_04270, CFBP5875_13620; aminopeptidase N: pepN (CFBP5875_03655).
  Glutathione + L-Amino acid => (5-L-Glutamyl)-L-amino acid + Cys-Gly. Glutathione + L-Amino acid <=> Cys-Gly + (5-L-Glutamyl)-L-amino acid (R01262, EC 2.3.2.2). Catalysed by gamma-glutamyltranspeptidase / glutathione hydrolase: ggt, CFBP5875_22735.
  RX + Glutathione => R-S-Glutathione. RX + Glutathione <=> Halide + R-S-Glutathione (R03522, EC 2.5.1.18). Catalysed by glutathione S-transferase: CFBP5875_02725, CFBP5875_02730, CFBP5875_04380, CFBP5875_05840, CFBP5875_06195, CFBP5875_07965, CFBP5875_14010, CFBP5875_16575, CFBP5875_23020.
  R-S-Glutathione => R-S-Cysteinylglycine + L-Glutamate. R-S-Glutathione + H2O <=> R-S-Cysteinylglycine + L-Glutamate (R03916, EC 2.3.2.2). Catalysed by gamma-glutamyltranspeptidase / glutathione hydrolase: ggt, CFBP5875_22735.
  R-S-Cysteinylglycine => S-Substituted L-cysteine + Glycine. R-S-Cysteinylglycine + H2O <=> S-Substituted L-cysteine + Glycine (R04951, EC 3.4.11.1, 3.4.11.2). Catalysed by leucyl aminopeptidase: CFBP5875_04270, CFBP5875_13620; aminopeptidase N: pepN.
  Glutathione <=> Cys-Gly + 5-Oxoproline (R11861, EC 4.3.2.7). Catalysed by glutathione-specific gamma-glutamylcyclotransferase: CFBP5875_16925.
  Glutathione => Glutathione disulfide. 2 Glutathione + ROOH <=> Glutathione disulfide + H2O + ROH (R12578, EC 1.11.1.27). Catalysed by glutaredoxin/glutathione-dependent peroxiredoxin: CFBP5875_02420.
  NADP+ => NADPH. Isocitrate + NADP+ <=> 2-Oxoglutarate + CO2 + NADPH + H+ (R00267, EC 1.1.1.42). Catalysed by isocitrate dehydrogenase: CFBP5875_07960.
  NADP+ => NADPH. 6-Phospho-D-gluconate + NADP+ <=> D-Ribulose 5-phosphate + CO2 + NADPH + H+ (R01528, EC 1.1.1.44). Catalysed by 6-phosphogluconate dehydrogenase: gndA (CFBP5875_06010).
  NADP+ => NADPH. beta-D-Glucose 6-phosphate + NADP+ <=> D-Glucono-1,5-lactone 6-phosphate + NADPH + H+ (R02736, EC 1.1.1.363, 1.1.1.49). Catalysed by glucose-6-phosphate 1-dehydrogenase: zwf (CFBP5875_01215).
  L-Ornithine => Putrescine. L-Ornithine <=> Putrescine + CO2 (R00670, EC 4.1.1.17). Catalysed by ornithine decarboxylase: CFBP5875_14795.

[Modules complete in this genome]
  Glutathione biosynthesis, glutamate => glutathione (M00118)
